Organism: Oryza sativa ssp. indica
Source: MapMan bin assignment (PLAZA 5.0)

Genes assigned to this bin (1):
- OsR498G0305374900.01

MapMan bin: Protein homeostasis > ubiquitin-proteasome system > ubiquitin-fold protein deconjugation > ubiquitin deconjugation > UBP deubiquitinase activities > deubiquitinase (UBP26)
Identifier: 19.2.3.1.1.11
Parent bin: Protein homeostasis > ubiquitin-proteasome system > ubiquitin-fold protein deconjugation > ubiquitin deconjugation > UBP deubiquitinase activities
